Organism: Calocera viscosa TUFC12733. Proteins placed by automatic annotation (unreviewed entries).

Member: very-long-chain (3R)-3-hydroxyacyl-CoA dehydratase (EC 4.2.1.134). Genes: CALVIDRAFT_551024 (A0A167IFK8)
  a very-long-chain (3R)-3-hydroxyacyl-CoA = a very-long-chain (2E)-enoyl-CoA + H2O [RHEA:45812]
Member: very-long-chain 3-oxoacyl-CoA reductase (EC 1.1.1.330). Genes: CALVIDRAFT_546512 (A0A167JUZ9)
  a very-long-chain (3R)-3-hydroxyacyl-CoA + NADP(+) = a very-long-chain 3-oxoacyl-CoA + NADPH + H(+) [RHEA:48680]

Pathway: fatty acid biosynthesis (lipid metabolism) in Calocera viscosa TUFC12733.
